Menaquinone biosynthesis in Flavobacterium crocinum

Class: Quinol/quinone metabolism. Proteins placed by automatic annotation (unreviewed entries).

Sub-pathway: menaquinol from 1,4-dihydroxy-2-naphthoate
Step 1 of 2: 1,4-dihydroxy-2-naphthoate polyprenyltransferase (EC 2.5.1.74). Genes: menA (HYN56_17905, A0A2S1YQA6)
  an all-trans-polyprenyl diphosphate + 1,4-dihydroxy-2-naphthoate + H(+) = a 2-demethylmenaquinol + CO2 + diphosphate [RHEA:26478]
Step 2 of 2: demethylmenaquinone methyltransferase (EC 2.1.1.163). Genes: menG (HYN56_07610, A0A2S1YJ52)
  a 2-demethylmenaquinol + S-adenosyl-L-methionine = a menaquinol + S-adenosyl-L-homocysteine + H(+) [RHEA:42640]

Not placed at a step:
Member: 2-succinyl-5-enolpyruvyl-6-hydroxy-3-cyclohexene-1-carboxylic-acid synthase (EC 2.2.1.9). Genes: menD (HYN56_17890, A0A2S1YPJ2)
  isochorismate + 2-oxoglutarate + H(+) = 5-enolpyruvoyl-6-hydroxy-2-succinyl-cyclohex-3-ene-1-carboxylate + CO2 [RHEA:25593]
Member: 1,4-dihydroxy-2-naphthoyl-CoA synthase (EC 4.1.3.36). Genes: menB (HYN56_17900, A0A2S1YPI3)
  2-succinylbenzoyl-CoA + H(+) = 1,4-dihydroxy-2-naphthoyl-CoA + H2O [RHEA:26562]
